One subsystem of EMBL GEMs Sphaerotilus natans subsp natans DSM 6575, a genome-scale metabolic model of Sphaerotilus natans subsp natans DSM 6575: 11 reactions and 16 genes.
The model file names no subsystems; reactions are grouped by the subsystem or pathway that their identifiers have in BiGG, VMH, KEGG or MetaCyc, so a group may be only a fragment of its pathway.

1. Oxoglutarate dehydrogenase (dihydrolipoamide S-succinyltransferase), EC 2.3.1.61
   CoA + S Succinyldihydrolipoamide => Succinyl-CoA + Dihydrolipoamide  (cytosol)
   Genes: WP_037481346.1

2. Fumarase, EC 4.2.1.2
   Fumarate + H2O <=> L-Malate  (cytosol)
   Genes: WP_037482762.1

3. Malate dehydrogenase, EC 1.1.1.37
   L-Malate + NAD+ <=> H+ + NADH + Oxaloacetate  (cytosol)
   Genes: WP_037482619.1

4. Citrate synthase, EC 2.3.3.3
   Acetyl-CoA + H2O + Oxaloacetate => Citrate + CoA + H+  (cytosol)
   Genes: WP_037482634.1

5. Aconitase, EC 4.2.1.3
   Citrate <=> Isocitrate  (cytosol)
   Genes: WP_037482614.1 or WP_037483559.1 or WP_081838322.1

6. Aconitase (half-reaction B, Isocitrate hydro-lyase), EC 4.2.1.3
   Cis-Aconitate + H2O <=> Isocitrate  (cytosol)
   Genes: WP_037482614.1 or WP_037483559.1 or WP_081838322.1

7. Isocitrate dehydrogenase (NADP), EC 1.1.1.42
   Isocitrate + NADP+ <=> 2-Oxoglutarate + CO2 + NADPH  (cytosol)
   Genes: WP_037481902.1 or WP_037484191.1

8. 2-Oxogluterate dehydrogenase, EC 2.3.1.61
   2-Oxoglutarate + CoA + NAD+ => CO2 + NADH + Succinyl-CoA  (cytosol)
   Genes: WP_037481343.1 and WP_037481346.1 and WP_037481349.1

9. Aconitase (half-reaction A, Citrate hydro-lyase), EC 4.2.1.3
   Citrate <=> Cis-Aconitate + H2O  (cytosol)
   Genes: WP_037482614.1 or WP_037483559.1 or WP_081838322.1

10. Citrate lyase, EC 4.1.3.6
   Citrate => Acetate + Oxaloacetate  (cytosol)
   Genes: WP_037485990.1

11. Succinate dehydrogenase, EC 1.3.5.1
   FADH2 + Fumarate => FAD + Succinate  (cytosol)
   Genes: WP_037482622.1 and WP_037482624.1 and WP_037482627.1 and WP_037482629.1

Genes: WP_037482614.1, WP_037483559.1, WP_081838322.1, WP_037481346.1, WP_037481343.1, WP_037481349.1, WP_037485990.1, WP_037482634.1, WP_037482762.1, WP_037481902.1, WP_037484191.1, WP_037482619.1, WP_037482622.1, WP_037482624.1, WP_037482627.1, WP_037482629.1

Subsystem: Citric Acid Cycle